A KEGG organism pathway
Organism: Solanum tuberosum (potato) (Eukaryotes > Plants > Eudicots > Nightshade family)
Genes are placed on KEGG's reference pathway by orthology. The organism may not use every step.

[Interactions and regulation (reference wiring, genes placed by orthology)]
* 102593817 [MKK2] activates StMPK3/102580899 [MPK4]/102584056 [MPK4] by phosphorylation.
* StMPK3/102580899 [MPK4]/102584056 [MPK4] activates 102585274 [MKS1]/102602119 [MKS1]/102602125 [MKS1] by phosphorylation.
* 102585274 [MKS1]/102602119 [MKS1]/102602125 [MKS1] activates STWRKY8/StWRKY9.
* STMEK2 activates StWIPK/StMPK2/StMPK1 by phosphorylation.
* StWIPK/StMPK2/StMPK1 activates 102579710 [VIP1]/102597510 [VIP1] and STACS5 group (STACS5, 102583042 [ACS1_2_6], 102582710 [ACS1_2_6], 102577574 [ACS1_2_6], 102588307 [ACS1_2_6]) by phosphorylation.
* StWIPK/StMPK2/StMPK1 indirectly activates 107061235 [WRKY22] group (107061235 [WRKY22], 107059835 [WRKY22], 107057939 [WRKY22], 107057940 [WRKY22], 102584992 [WRKY22], 107057937 [WRKY22], 107061454 [WRKY22], 107061236 [WRKY22], 107061238 [WRKY22], 107062508 [WRKY22], 107062867 [WRKY22], 107058281 [WRKY22], 107057938 [WRKY22], 102581711 [WRKY29]).
* 102579710 [VIP1]/102597510 [VIP1] induces expression of PR1B group (PR1B, 102591338 [PR1], 102598474 [PR1], 102599796 [PR1], 102599140 [PR1], 102594110 [PR1], 102595106 [PR1], 102595432 [PR1], 102591665 [PR1], 102592003 [PR1], 102590997 [PR1], 102588789 [PR1], 102589116 [PR1], 102589441 [PR1], 102595771 [PR1], 102600814 [PR1], 102601492 [PR1], 102590095 [PR1]).
* 102580814 [OXI1] indirectly activates NDPK1 group (NDPK1, 102594235 [ndk], 102604726 [ndk], 102578209 [ndk], 102584638 [ndk]), StWIPK/StMPK2/StMPK1 and 102597923 [ANP1]/102581424 [ANP1].
* 102597923 [ANP1]/102581424 [ANP1] activates STMEK2 by phosphorylation.
* NDPK1 group activates StWIPK/StMPK2/StMPK1 by phosphorylation.
* 102584081 [TMEM222]/102598150 [TMEM222]/102577924 [TMEM222] activates etr-p group (etr-p, ERS, 102602170 [ETR], 102602052 [ETR], 102588584 [ETR], 102587369 [ETR], 102599512 [ETR]).
* etr-p group activates 102594945 [CTR1]/102594268 [CTR1]/102597348 [CTR1].
* 102594945 [CTR1]/102594268 [CTR1]/102597348 [CTR1] indirectly inhibits 102594025 [EIN2].
* 102594945 [CTR1]/102594268 [CTR1]/102597348 [CTR1] inhibits 102599347 [MKK9] by phosphorylation.
* 102599347 [MKK9] activates StWIPK/StMPK2/StMPK1 by phosphorylation.
* StWIPK/StMPK2/StMPK1 activates 102588768 [EIN3] group (102588768 [EIN3], 102587983 [EIN3], 102599190 [EIN3], 102593238 [EIN3], 102595322 [EIN3], 102588525 [EIN3], 107060090 [EIN3], 102590311 [EIN3], 102591852 [EIN3]) by phosphorylation.
* 102588768 [EIN3] group induces expression of 102591359 [ERF1] group (102591359 [ERF1], 102601838 [ERF1], 102592933 [ERF1], 102601096 [ERF1], 102590684 [ERF1], 102592973 [ERF1], 102583543 [ERF1], 102583871 [ERF1], 102589360 [ERF1], 102594619 [ERF1], 102595429 [ERF1], 107061527 [ERF1], 107059006 [ERF1]).
* 102591359 [ERF1] group induces expression of ChtC2 group (ChtC2, CHTA3, CHTC1, SK2, 102588301 [CHIB], 107059018 [CHIB], 102589770 [CHIB], 102580741 [CHIB], 102590097 [CHIB], 102580398 [CHIB], 102587337 [CHIB], 102588791 [CHIB], 102589117 [CHIB], 102589443 [CHIB]).
* 102603964 [MKK3] activates 102601775 [MPK1_2]/102592852 [MPK7_14] by phosphorylation.
* 102601775 [MPK1_2]/102592852 [MPK7_14] indirectly induces expression of PR1B group.
* 102603964 [MKK3] activates StMPK2/StMPK1 by phosphorylation.
* StMPK2/StMPK1 inhibits jamyc2/jamyc10 by phosphorylation.
* jamyc2/jamyc10 represses expression of ChtC2 group.
* 102604337 [XRN4] indirectly inhibits 102605047 [EBF1_2]/102598259 [EBF1_2]/102604327 [EBF1_2].
* 102605047 [EBF1_2]/102598259 [EBF1_2]/102604327 [EBF1_2] inhibits 102588768 [EIN3] group by ubiquitination.
* PYL8 group (PYL8, PYL1, 102591866 [PYL], 102591194 [PYL], 102580567 [PYL], 102603461 [PYL], 102584412 [PYL], 102602772 [PYL], 102594622 [PYL], 102580526 [PYL], 102578373 [PYL], 102578907 [PYL], 102580319 [PYL], 102580652 [PYL], 102580990 [PYL], 102604114 [PYL]) inhibits 102579707 [PP2C] group (102579707 [PP2C], 102596252 [PP2C], 102588650 [PP2C], 102588978 [PP2C], 102589294 [PP2C], 102582408 [PP2C], 102601835 [PP2C], 102582883 [PP2C], 102601437 [PP2C], 102591856 [PP2C], 102581833 [PP2C], 102593313 [PP2C], 102599348 [PP2C]).
* 102579707 [PP2C] group inhibits SnRK2.4 group (SnRK2.4, SnRK2.5, SnRK2.2, SnRK2.7, SnRK2.3, SnRK2.6, SnRK2.8, SnRK2.1, 102592497 [SNRK2]) by dephosphorylation.
* SnRK2.4 group indirectly activates 102594730 [MAPKKK17_18] group (102594730 [MAPKKK17_18], 102581839 [MAPKKK17_18], 102582171 [MAPKKK17_18], 102581172 [MAPKKK17_18], 102597525 [MAPKKK17_18], 102581507 [MAPKKK17_18], 102582869 [MAPKKK17_18]).
* 102594730 [MAPKKK17_18] group activates 102603964 [MKK3].
* 102593817 [MKK2] activates StMPK3 group (StMPK3, StMPK2, StMPK1, 102580899 [MPK4], 102584056 [MPK4]) by phosphorylation.
* RBOHB group (RBOHB, RBOHD, RBOHA, RBOHC, 102588492 [RBOH], 102578438 [RBOH]) indirectly induces expression of 102580814 [OXI1].
* 102588598 [EPF1_2]/102605303 [EPF1_2] activates 102603167 [ER]/102595907 [ER].
* 102603167 [ER]/102595907 [ER] activates 102580768 [YDA]/102594961 [YDA]/102599452 [YDA].
* 102580768 [YDA]/102594961 [YDA]/102599452 [YDA] activates STMEK2 by phosphorylation.
* StWIPK/StMPK2/StMPK1 inhibits 102604858 [SPCH] by phosphorylation.

[Genes]
* 102593118: LRR receptor-like serine/threonine-protein kinase FLS2 [K13420; EC 2.7.11.1]
* 102579850: probable LRR receptor-like serine/threonine-protein kinase At3g47570 [K13420; EC 2.7.11.1]
* 102586695: probable LRR receptor-like serine/threonine-protein kinase At3g47570 [K13420; EC 2.7.11.1]
* 102598760: LRR receptor-like serine/threonine-protein kinase FLS2 [K13420; EC 2.7.11.1]
* 107058894: LRR receptor-like serine/threonine-protein kinase GSO1 [K13420; EC 2.7.11.1]
* 102583296: probable LRR receptor-like serine/threonine-protein kinase At3g47570 [K13420; EC 2.7.11.1]
* 102586527: probable LRR receptor-like serine/threonine-protein kinase At3g47570 [K13420; EC 2.7.11.1]
* 102585186: probable LRR receptor-like serine/threonine-protein kinase At3g47570 [K13420; EC 2.7.11.1]
* 102588293: probable LRR receptor-like serine/threonine-protein kinase At3g47570 [K13420; EC 2.7.11.1]
* 102592377: LRR receptor-like serine/threonine-protein kinase FLS2 [K13420; EC 2.7.11.1]
* 102593454: LRR receptor-like serine/threonine-protein kinase FLS2 [K13420; EC 2.7.11.1]
* 102601336: probable LRR receptor-like serine/threonine-protein kinase At3g47570 [K13420; EC 2.7.11.1]
* SERK3 (102593858): BRASSINOSTEROID INSENSITIVE 1-associated receptor kinase 1-like [K13416; EC 2.7.10.1, 2.7.11.1]
* 102589350: BRASSINOSTEROID INSENSITIVE 1-associated receptor kinase 1-like [K13416; EC 2.7.10.1, 2.7.11.1]
* 102593817: mitogen-activated protein kinase kinase 2-like [K20603; EC 2.7.12.2]
* 102580899: mitogen-activated protein kinase homolog MMK2 [K20600; EC 2.7.11.24]
* 102584056: mitogen-activated protein kinase homolog MMK2-like [K20600; EC 2.7.11.24]
* StMPK3 (102584364): mitogen-activated protein kinase homolog MMK2-like [K20600; EC 2.7.11.24]
* 102585274: protein MKS1 [K20725]
* 102602119: protein MKS1-like [K20725]
* 102602125: protein MKS1 [K20725]
* STWRKY8 (102577688): double WRKY type transfactor [K13424]
* StWRKY9 (102588093): probable WRKY transcription factor 26 [K13424]
* STMEK2 (102577890): mitogen-activated protein kinase kinase [K13413; EC 2.7.12.2]
* StWIPK (102585585): mitogen-activated protein kinase 3-like [K20536; EC 2.7.11.24]
* StMPK2 (102583418): mitogen-activated protein kinase homolog NTF4-like [K14512; EC 2.7.11.24]
* StMPK1 (102599364): mitogen-activated protein kinase homolog NTF4-like [K14512; EC 2.7.11.24]
* 102579710: transcription factor VIP1 [K20557]
* 102597510: transcription factor VIP1-like [K20557]
* 102591338: pathogenesis-related leaf protein 6-like [K13449]
* 102598474: pathogenesis-related leaf protein 4-like [K13449]
* 102599796: pathogenesis-related leaf protein 4 [K13449]
* 102599140: pathogenesis-related leaf protein 4 [K13449]
* 102594110: basic form of pathogenesis-related protein 1-like [K13449]
* 102595106: basic form of pathogenesis-related protein 1-like [K13449]
* 102595432: basic form of pathogenesis-related protein 1-like [K13449]
* 102591665: basic form of pathogenesis-related protein 1-like [K13449]
* 102592003: pathogenesis-related leaf protein 6-like [K13449]
* 102590997: basic form of pathogenesis-related protein 1-like [K13449]
* 102588789: pathogenesis-related protein 1A1 [K13449]
* 102589116: pathogenesis-related protein 1-like [K13449]
* 102589441: basic form of pathogenesis-related protein 1-like [K13449]
* 102595771: pathogenesis-related protein 1C-like [K13449]
* 102600814: basic form of pathogenesis-related protein 1-like [K13449]
* 102601492: pathogenesis-related protein 1A-like [K13449]
* PR1B (102577780): pathogenesis-related protein 1b precursor [K13449]
* 102590095: basic form of pathogenesis-related protein 1-like [K13449]
* 107061235: WRKY transcription factor 22-like [K13425]
* 107059835: probable WRKY transcription factor 27 [K13425]
* 107057939: WRKY transcription factor 22-like [K13425]
* 107057940: probable WRKY transcription factor 27 [K13425]
* 102584992: WRKY transcription factor 22 [K13425]
* 107057937: probable WRKY transcription factor 27 [K13425]
* 107061454: probable WRKY transcription factor 27 [K13425]
* 107061236: WRKY transcription factor 22-like [K13425]
* 107061238: WRKY transcription factor 22-like [K13425]
* 107062508: probable WRKY transcription factor 27 [K13425]
* 107062867: WRKY transcription factor 22-like [K13425]
* 107058281: probable WRKY transcription factor 27 [K13425]
* 107057938: probable WRKY transcription factor 27 [K13425]
* 102581711: probable WRKY transcription factor 29 [K13426]
* 102583042: 1-aminocyclopropane-1-carboxylate synthase-like [K20772; EC 4.4.1.14]
* 102582710: 1-aminocyclopropane-1-carboxylate synthase-like [K20772; EC 4.4.1.14]
* STACS5 (102577619): 1-aminocyclopropane-1-carboxylate synthase [K20772; EC 4.4.1.14]
* 102577574: 1-aminocyclopropane-1-carboxylate synthase 2 [K20772; EC 4.4.1.14]
* 102588307: 1-aminocyclopropane-1-carboxylate synthase-like [K20772; EC 4.4.1.14]
* 102580814: serine/threonine-protein kinase OXI1-like [K20714; EC 2.7.11.1]
* 102594235: nucleoside diphosphate kinase 2, chloroplastic [K00940; EC 2.7.4.6]
* 102604726: nucleoside diphosphate kinase 2, chloroplastic-like [K00940; EC 2.7.4.6]
* 102578209: nucleoside diphosphate kinase [K00940; EC 2.7.4.6]
* NDPK1 (102577440): nucleoside diphosphate kinase [K00940; EC 2.7.4.6]
* 102584638: nucleoside diphosphate kinase 3-like [K00940; EC 2.7.4.6]
* 102597923: mitogen-activated protein kinase kinase kinase NPK1-like [K20606; EC 2.7.11.25]
* 102581424: mitogen-activated protein kinase kinase kinase NPK1 [K20606; EC 2.7.11.25]
* 102603964: mitogen-activated protein kinase kinase 3 [K20607; EC 2.7.12.2]
* 102601775: mitogen-activated protein kinase homolog NTF3 [K20535; EC 2.7.11.24]
* 102592852: mitogen-activated protein kinase 7 [K20537; EC 2.7.11.24]
* 102602170: protein EIN4 [K14509; EC 2.7.13.-]
* etr-p (102591913): ethylene receptor 2-like [K14509; EC 2.7.13.-]
* 102602052: ethylene receptor 2 [K14509; EC 2.7.13.-]
* ERS (102577920): ethylene receptor homolog [K14509; EC 2.7.13.-]
* 102588584: ethylene receptor 1 [K14509; EC 2.7.13.-]
* 102587369: protein EIN4-like [K14509; EC 2.7.13.-]
* 102599512: ethylene receptor 2-like [K14509; EC 2.7.13.-]
* 102594945: serine/threonine-protein kinase CTR1 [K14510; EC 2.7.11.1]
* 102594268: serine/threonine-protein kinase CTR1-like [K14510; EC 2.7.11.1]
* 102597348: serine/threonine-protein kinase CTR1-like [K14510; EC 2.7.11.1]
* 102584081: protein REVERSION-TO-ETHYLENE SENSITIVITY1-like [K20726]
* 102598150: protein RTE1-HOMOLOG [K20726]
* 102577924: green ripe-like 1 [K20726]
* 102603262: copper-transporting ATPase RAN1 [K17686; EC 7.2.2.8]
* 102583551: probable copper-transporting ATPase HMA5 [K17686; EC 7.2.2.8]
* 102584814: probable copper-transporting ATPase HMA5 [K17686; EC 7.2.2.8]
* 102585130: probable copper-transporting ATPase HMA5 [K17686; EC 7.2.2.8]
* 102597236: copper-transporting ATPase PAA2, chloroplastic-like [K17686; EC 7.2.2.8]
* 102600832: copper-transporting ATPase PAA2, chloroplastic-like [K17686; EC 7.2.2.8]
* 102582410: copper-transporting ATPase PAA1, chloroplastic [K17686; EC 7.2.2.8]
* 102599347: mitogen-activated protein kinase kinase 9 [K20604; EC 2.7.12.2]
* 102588768: protein ETHYLENE INSENSITIVE 3-like [K14514]
* 102587983: protein ETHYLENE INSENSITIVE 3-like [K14514]
* 102599190: putative ETHYLENE INSENSITIVE 3-like 4 protein [K14514]
* 102593238: putative ETHYLENE INSENSITIVE 3-like 4 protein [K14514]
* 102595322: ETHYLENE INSENSITIVE 3-like 1 protein [K14514]
* 102588525: ETHYLENE INSENSITIVE 3-like 1 protein [K14514]
* 107060090: putative ETHYLENE INSENSITIVE 3-like 4 protein [K14514]
* 102590311: ETHYLENE INSENSITIVE 3-like 3 protein [K14514]
* 102591852: ETHYLENE INSENSITIVE 3-like 3 protein [K14514]
* 102594025: ethylene-insensitive protein 2 [K14513]
* 102605047: EIN3-binding F-box protein 1-like [K14515]
* 102598259: EIN3-binding F-box protein 1-like [K14515]
* 102604327: EIN3-binding F-box protein 1-like [K14515]
* 102604337: 5'-3' exoribonuclease 4 [K20553; EC 3.1.13.-]
* 102591359: ethylene-responsive transcription factor 1B [K14516]
* 102601838: ethylene-responsive transcription factor 1B-like [K14516]
* 102592933: ethylene-responsive transcription factor 1B-like [K14516]
* 102601096: ethylene-responsive transcription factor 1B-like [K14516]
* 102590684: ethylene-responsive transcription factor 1B-like [K14516]
* 102592973: ethylene-responsive transcription factor 1B-like [K14516]
* 102583543: ethylene-responsive transcription factor 1B-like [K14516]
* 102583871: ethylene-responsive transcription factor 1B-like [K14516]
* 102589360: ethylene-responsive transcription factor 1B-like [K14516]
* 102594619: ethylene-responsive transcription factor 1B-like [K14516]
* 102595429: ethylene-responsive transcription factor 1B-like [K14516]
* 107061527: ethylene-responsive transcription factor 1B-like [K14516]
* 107059006: ethylene-responsive transcription factor 1B-like [K14516]
* 102588301: acidic 27 kDa endochitinase [K20547; EC 3.2.1.14]
* 107059018: endochitinase 1-like [K20547; EC 3.2.1.14]
* 102589770: endochitinase [K20547; EC 3.2.1.14]
* ChtC2 (102592970): endochitinase 4-like [K20547; EC 3.2.1.14]
* 102580741: endochitinase-like [K20547; EC 3.2.1.14]
* CHTA3 (102577835): acidic endochitinase pcht28 [K20547; EC 3.2.1.14]
* 102590097: endochitinase 3-like [K20547; EC 3.2.1.14]
* CHTC1 (102577789): class I chitinase [K20547; EC 3.2.1.14]
* 102580398: endochitinase 4-like [K20547; EC 3.2.1.14]
* 102587337: basic endochitinase-like [K20547; EC 3.2.1.14]
* 102588791: endochitinase-like [K20547; EC 3.2.1.14]
* 102589117: endochitinase-like [K20547; EC 3.2.1.14]
* 102589443: endochitinase-like [K20547; EC 3.2.1.14]
* SK2 (102590998): basic endochitinase [K20547; EC 3.2.1.14]
* jamyc2 (102597649): transcription factor MYC2-like [K13422]
* jamyc10 (102601372): transcription factor MYC4-like [K13422]
* 102591866: abscisic acid receptor PYL4-like [K14496]
* PYL8 (102604335): abscisic acid receptor PYL8-like [K14496]
* 102591194: abscisic acid receptor PYL9-like [K14496]
* 102580567: abscisic acid receptor PYR1-like [K14496]
* 102603461: abscisic acid receptor PYL2-like [K14496]
* 102584412: abscisic acid receptor PYL8-like [K14496]
* 102602772: abscisic acid receptor PYL4-like [K14496]
* 102594622: abscisic acid receptor PYL2-like [K14496]
* 102580526: abscisic acid receptor PYL4-like [K14496]
* 102578373: abscisic acid receptor PYL8-like [K14496]
* 102578907: abscisic acid receptor PYL4 [K14496]
* 102580319: abscisic acid receptor PYL4-like [K14496]
* 102580652: abscisic acid receptor PYL4-like [K14496]
* 102580990: abscisic acid receptor PYL4-like [K14496]
* PYL1 (102596997): abscisic acid receptor PYL1-like [K14496]
* 102604114: abscisic acid receptor PYL4 [K14496]
* 102579707: protein phosphatase 2C 16-like [K14497; EC 3.1.3.16]
* 102596252: protein phosphatase 2C 37-like [K14497; EC 3.1.3.16]
* 102588650: probable protein phosphatase 2C 75 [K14497; EC 3.1.3.16]
* 102588978: probable protein phosphatase 2C 75 [K14497; EC 3.1.3.16]
* 102589294: probable protein phosphatase 2C 75 [K14497; EC 3.1.3.16]
* 102582408: probable protein phosphatase 2C 51 [K14497; EC 3.1.3.16]
* 102601835: probable protein phosphatase 2C 24 [K14497; EC 3.1.3.16]
* 102582883: probable protein phosphatase 2C 6 [K14497; EC 3.1.3.16]
* 102601437: probable protein phosphatase 2C 51 [K14497; EC 3.1.3.16]
* 102591856: probable protein phosphatase 2C 50 [K14497; EC 3.1.3.16]
* 102581833: probable protein phosphatase 2C 51 [K14497; EC 3.1.3.16]
* 102593313: probable protein phosphatase 2C 53 [K14497; EC 3.1.3.16]
* 102599348: protein phosphatase 2C 37-like [K14497; EC 3.1.3.16]
* 102592497: serine/threonine-protein kinase SRK2I-like [K14498; EC 2.7.11.1]
* SnRK2.4 (102600490): serine/threonine-protein kinase SRK2B-like [K14498; EC 2.7.11.1]
* SnRK2.5 (102587696): serine/threonine-protein kinase SAPK2-like [K14498; EC 2.7.11.1]
* SnRK2.2 (102589067): serine/threonine-protein kinase SAPK3-like [K14498; EC 2.7.11.1]
* SnRK2.7 (102580461): serine/threonine-protein kinase SAPK1-like [K14498; EC 2.7.11.1]
* SnRK2.3 (102599363): serine/threonine-protein kinase SRK2E-like [K14498; EC 2.7.11.1]
* SnRK2.6 (102599466): serine/threonine-protein kinase SAPK7-like [K14498; EC 2.7.11.1]
* SnRK2.8 (102590012): serine/threonine-protein kinase SAPK1-like [K14498; EC 2.7.11.1]
* SnRK2.1 (102582360): serine/threonine-protein kinase SAPK2-like [K14498; EC 2.7.11.1]
* 102594730: mitogen-activated protein kinase kinase kinase A [K20716]
* 102581839: mitogen-activated protein kinase kinase kinase A-like [K20716]
* 102582171: mitogen-activated protein kinase kinase kinase A-like [K20716]
* 102581172: mitogen-activated protein kinase kinase kinase A-like [K20716]
* 102597525: mitogen-activated protein kinase kinase kinase 2-like [K20716]
* 102581507: mitogen-activated protein kinase kinase kinase A-like [K20716]
* 102582869: mitogen-activated protein kinase kinase kinase NPK1-like [K20716]
* 102598238: catalase isozyme 3 [K03781; EC 1.11.1.6]
* 102577720: catalase isozyme 2 [K03781; EC 1.11.1.6]
* CAT1 (102577441): catalase [K03781; EC 1.11.1.6]
* PCM8 (102577873): putative calmodulin-like protein [K02183]
* CaM-1 (102577507): calmodulin [K02183]
* 102594384: calmodulin-like [K02183]
* 102592805: calmodulin-2/4-like [K02183]
* 102593468: calmodulin [K02183]
* calmodulin (102601941): calmodulin-2/4-like [K02183]
* 102602946: calmodulin-2/4-like [K02183]
* 102597429: calmodulin-5/6/7/8-like [K02183]
* 102599353: calmodulin [K02183]
* 102602408: probable calcium-binding protein CML30 [K02183]
* 107059253: probable calcium-binding protein CML45 [K02183]
* 102581338: probable calcium-binding protein CML45 [K02183]
* 102579473: calmodulin-7 [K02183]
* 102588492: respiratory burst oxidase homolog protein E-like [K13447; EC 1.6.3.-, 1.11.1.-]
* 102578438: respiratory burst oxidase homolog protein E-like [K13447; EC 1.6.3.-, 1.11.1.-]
* RBOHB (102603596): respiratory burst oxidase homolog protein B-like [K13447; EC 1.6.3.-, 1.11.1.-]
* RBOHD (102586476): respiratory burst oxidase homolog protein D [K13447; EC 1.6.3.-, 1.11.1.-]
* RBOHA (102579392): respiratory burst oxidase homolog protein A-like [K13447; EC 1.6.3.-, 1.11.1.-]
* RBOHC (102598898): respiratory burst oxidase homolog protein C-like [K13447; EC 1.6.3.-, 1.11.1.-]
* 102588598: protein EPIDERMAL PATTERNING FACTOR 2-like [K20729]
* 102605303: protein EPIDERMAL PATTERNING FACTOR 1 [K20729]
* 102603167: LRR receptor-like serine/threonine-protein kinase ERL1 [K20718; EC 2.7.11.1]
* 102595907: LRR receptor-like serine/threonine-protein kinase ERECTA [K20718; EC 2.7.11.1]
* 102580768: mitogen-activated protein kinase kinase kinase YODA-like [K20717; EC 2.7.11.25]
* 102594961: mitogen-activated protein kinase kinase kinase YODA [K20717; EC 2.7.11.25]
* 102599452: mitogen-activated protein kinase kinase kinase YODA-like [K20717; EC 2.7.11.25]
* 102604858: transcription factor SPEECHLESS [K20558]

The pathway described above: MAPK signaling pathway - plant - Solanum tuberosum (potato)
KEGG pathway sot04016
Class: Environmental Information Processing > Signal transduction
